L-proline degradation into L-glutamate in Terrabacter aerolatus

Class: Amino-acid degradation. Proteins placed by automatic annotation (unreviewed entries).

Sub-pathway: L-glutamate from L-proline
Step 1 of 2: proline dehydrogenase (EC 1.5.5.2). Genes: putA (TAE01_39590, A0A512D6N6)
  L-proline + a quinone = (S)-1-pyrroline-5-carboxylate + a quinol + H(+) [RHEA:23784]
Step 2 of 2: L-glutamate gamma-semialdehyde dehydrogenase (EC 1.2.1.88). Genes: pruA (TAE01_04990, A0A512CWT5)
  L-glutamate 5-semialdehyde + NAD(+) + H2O = L-glutamate + NADH + 2 H(+) [RHEA:30235]
